A KEGG organism pathway
Organism: Caballeronia cordobensis (Prokaryotes > Bacteria > Betaproteobacteria > Caballeronia)
Genes are placed on KEGG's reference pathway by orthology. The organism may not use every step.

Interactions and regulation (reference wiring, genes placed by orthology):
UDPMurNAc(oyl-L-Ala-D-gamma-Glu-L-Lys-D-Ala-D-Ala) inhibits lysR.
lysR represses expression of BRPE67_DCDS05660 [ampC].
BRPE67_BCDS16220 [ompU] activates beta-Lactam antibiotics.
beta-Lactam antibiotics inhibits BRPE67_CCDS15340 [mrcA]/BRPE67_ACDS11580 [mrcA]/BRPE67_ACDS24880 [mrcA], BRPE67_ACDS00400 [mrdA], BRPE67_BCDS09670 [ftsI]/BRPE67_ACDS23710 [ftsI] and the complex of BRPE67_ACDS04840 [acrB]/BRPE67_ACDS04810 [acrB]/BRPE67_DCDS04610 [acrB] + BRPE67_ACDS04800 [acrA] group (BRPE67_ACDS04800 [acrA], BRPE67_ACDS04830 [acrA], BRPE67_DCDS04620 [acrA], BRPE67_BCDS04240 [acrA]) + tolC group (tolC, nodT, BRPE67_ACDS04820 [oprM], BRPE67_DCDS04600 [oprM]).
beta-Lactam antibiotics indirectly activates ampG and oppF group (oppF, BRPE67_BCDS07150 [oppA], BRPE67_BCDS07160 [oppB], BRPE67_BCDS07170 [oppC], BRPE67_BCDS07180 [oppD]).
oppF group indirectly activates BRPE67_ACDS19520 [nagZ].
ampG indirectly activates BRPE67_ACDS19520 [nagZ].
BRPE67_ACDS19520 [nagZ] indirectly inhibits lysR.
BRPE67_DCDS05660 [ampC] inhibits beta-Lactam antibiotics.

Genes:
BRPE67_BCDS16220: porin Gram-negative type [K08720]
ampG (BRPE67_ACDS00500): AmpG-like permease [K08218]
BRPE67_ACDS19520: beta-hexosaminidase [K01207; EC 3.2.1.52]
lysR (BRPE67_DCDS05650): LysR family transcriptional regulator [K17850]
BRPE67_DCDS05660: beta-lactamase [K01467; EC 3.5.2.6]
BRPE67_BCDS07150: oligopeptide ABC transporter system, substrate-binding protein [K15580]
BRPE67_BCDS07160: oligopeptide transport system permease protein [K15581]
BRPE67_BCDS07170: oligopeptide transport system permease protein [K15582]
BRPE67_BCDS07180: oligopeptide transport system ATP-binding protein [K15583]
oppF (BRPE67_BCDS07190): oligopeptide ABC transport system ATP-binding protein OppF [K10823]
BRPE67_ACDS04800: efflux transporter, RND family, MFP subunit [K03585]
BRPE67_ACDS04830: efflux transporter, RND family, MFP subunit [K03585]
BRPE67_DCDS04620: RND family efflux transporter MFP subunit [K03585]
BRPE67_BCDS04240: efflux transporter, RND family, MFP subunit [K03585]
BRPE67_ACDS04840: transporter, hydrophobe/amphiphile efflux-1 HAE1 family [K18138]
BRPE67_ACDS04810: transporter, hydrophobe/amphiphile efflux-1 HAE1 family [K18138]
BRPE67_DCDS04610: hydrophobe/amphiphile efflux-1 HAE1 family protein [K18138]
BRPE67_ACDS04820: RND efflux system outer membrane lipoprotein [K18139]
nodT (BRPE67_ACDS04850): RND efflux system, outer membrane lipoprotein, NodT family [K18139]
BRPE67_DCDS04600: RND efflux system outer membrane lipoprotein [K18139]
nodT (BRPE67_BCDS07610): RND efflux system, outer membrane lipoprotein, NodT family [K18139]
tolC (BRPE67_BCDS12170): TolC family type I secretion outer membrane protein [K12340]
BRPE67_CCDS15340: peptidoglycan glycosyltransferase [K05366; EC 2.4.99.28, 3.4.16.4]
BRPE67_ACDS11580: penicillin-binding protein [K05366; EC 2.4.99.28, 3.4.16.4]
BRPE67_ACDS24880: penicillin-binding protein [K05366; EC 2.4.99.28, 3.4.16.4]
BRPE67_ACDS00400: penicillin-binding protein 2 [K05515; EC 3.4.16.4]
BRPE67_BCDS09670: penicillin-binding protein [K03587; EC 3.4.16.4]
BRPE67_ACDS23710: peptidoglycan glycosyltransferase [K03587; EC 3.4.16.4]

This pathway is beta-Lactam resistance - Caballeronia cordobensis.
KEGG pathway bue01501
Class: Human Diseases > Drug resistance: antimicrobial
